MapMan bin: RNA processing > pre-RNA splicing > U2-type-intron-specific major spliceosome > U2 small nuclear ribonucleoprotein particle (snRNP) > splicing factor 3B complex > component SF3B5/SAP10
Species: Zea mays
Database: MapMan bin assignment (MapMan store resource 537)
Identifier: 16.1.1.2.4.5
Parent bin: RNA processing > pre-RNA splicing > U2-type-intron-specific major spliceosome > U2 small nuclear ribonucleoprotein particle (snRNP) > splicing factor 3B complex

Genes assigned to this bin (1):
- LOC103653311 (uncharacterized protein At4g14342)
